L-lysine degradation via saccharopine pathway in Pseudomonas caspiana

Class: Amino-acid degradation. Proteins placed by automatic annotation (unreviewed entries).

Sub-pathway: glutaryl-CoA from L-lysine
Step 6 of 6: dihydrolipoyllysine-residue succinyltransferase (EC 2.3.1.61). Genes: AUC60_25455 (A0A1Y3NTV1)
  N(6)-[(R)-dihydrolipoyl]-L-lysyl-[protein] + succinyl-CoA = N(6)-[(R)-S(8)-succinyldihydrolipoyl]-L-lysyl-[protein] + CoA [RHEA:15213]
